Target: Gch1
Organism: Mus musculus (translated from human by orthology)
Evidence: text mining, prediction, high-throughput screens or automatic expansion of pathway diagrams; not curated as such by hand
Identifier: Q05915
Protein name: GTP cyclohydrolase 1

Text-mined or predicted regulation:
1. Cebpb (CCAAT/enhancer-binding protein beta) induces transcription of Gch1 [ExTRI; PMID 17394555, 24220333]
2. Nr4a2 (Nuclear receptor subfamily 4 group A member 2) induces transcription of Gch1 [ExTRI, GEREDB; PMID 16782508, 17394463]
3. Esr1 (Estrogen receptor) induces transcription of Gch1 [GEREDB, PAZAR, DoRothEA confidence D; PMID 17082313]
4. Esr2 (Estrogen receptor beta) induces transcription of Gch1 [ExTRI, ReMap, DoRothEA confidence D; PMID 16650618]
5. Nr3c1 (Glucocorticoid receptor) represses transcription of Gch1 [GEREDB; PMID 14668561]
6. Nr4a1 (Nuclear receptor subfamily 4 group A member 1) induces transcription of Gch1 [ExTRI; PMID 17394463]
7. Sp1 induces transcription of Gch1 [ExTRI; PMID 18004997]
8. Sp3 (Transcription factor Sp3) induces transcription of Gch1 [ExTRI; PMID 18004997]
9. Transcription factors without a cited paper, each regulates transcription of Gch1: Cebpa, Ctcf, E2f4, Egr1, Fos, Foxa1, Gata3, Hnf4a, Prdm14, Tfap2c [PAZAR, DoRothEA confidence D]; Ets1, Stat1 [ARACNe-GTEx, PAZAR, DoRothEA confidence D]; Hmgn3 [ReMap, DoRothEA confidence D]